Methylglyoxal degradation in Mikania micrantha

Class: Secondary metabolite metabolism. Proteins placed by automatic annotation (unreviewed entries).

Sub-pathway: (R)-lactate from methylglyoxal
Step 1 of 2: lactoylglutathione lyase (EC 4.4.1.5). Genes: E3N88_32784 (A0A5N6M9G8), E3N88_32697 (A0A5N6M9P3), E3N88_28792 (A0A5N6N117), E3N88_28994 (A0A5N6N125), E3N88_21227 (A0A5N6NJP0), E3N88_14749 (A0A5N6P2D9)
  (R)-S-lactoylglutathione = methylglyoxal + glutathione [RHEA:19069]
